UMP biosynthesis via de novo pathway in Ilyomonas limi

Class: Pyrimidine metabolism. Proteins placed by automatic annotation (unreviewed entries).

Sub-pathway: (S)-dihydroorotate from bicarbonate
Step 1 of 3: carbamoyl-phosphate synthase (glutamine-hydrolyzing) (EC 6.3.5.5); glutaminase (EC 3.5.1.2). Genes: carA (FC093_18250, A0A4U3KV17)
  hydrogencarbonate + L-glutamine + 2 ATP + H2O = carbamoyl phosphate + L-glutamate + 2 ADP + phosphate + 2 H(+) [RHEA:18633]
  L-glutamine + H2O = L-glutamate + NH4(+) [RHEA:15889]
Step 2 of 3: aspartate carbamoyltransferase (EC 2.1.3.2). Genes: pyrB (FC093_03510, A0A4U3L8J5)
  carbamoyl phosphate + L-aspartate = N-carbamoyl-L-aspartate + phosphate + H(+) [RHEA:20013]

Sub-pathway: orotate from (S)-dihydroorotate (quinone route)
Step 1 of 1: dihydroorotate dehydrogenase (quinone) (EC 1.3.5.2). Genes: pyrD (FC093_01855, A0A4U3LD02)
  (S)-dihydroorotate + a quinone = orotate + a quinol [RHEA:30187]

Sub-pathway: UMP from orotate
Step 1 of 2: orotate phosphoribosyltransferase (EC 2.4.2.10). Genes: pyrE (FC093_01680, A0A4U3LAN3)
  orotidine 5'-phosphate + diphosphate = orotate + 5-phospho-alpha-D-ribose 1-diphosphate [RHEA:10380]
Step 2 of 2: orotidine-5'-phosphate decarboxylase (EC 4.1.1.23). Genes: pyrF (FC093_19120, A0A4U3KTH9)
  orotidine 5'-phosphate + H(+) = UMP + CO2 [RHEA:11596]
